Polypeptide chain elongation in Kangiella sediminilitoris

Class: Protein biosynthesis. Proteins placed by automatic annotation (unreviewed entries).

Other members. Genes: efp (KS2013_562, A0A1B3B957)
